A KEGG organism pathway
Organism: Phycisphaera mikurensis (Prokaryotes > Bacteria > Planctomycetota > Phycisphaera)
The steps and any description are KEGG's general ones. This genome's genes are matched to them by orthology.

## Reaction sequence 1 (genes listed for only part of it)
1) D-Glyceraldehyde 3-phosphate + Pyruvate <=> 1-Deoxy-D-xylulose 5-phosphate. Pyruvate + D-Glyceraldehyde 3-phosphate <=> 1-Deoxy-D-xylulose 5-phosphate + CO2 (R05636, EC 2.2.1.7). Catalysed by 1-deoxy-D-xylulose-5-phosphate synthase: dxs (PSMK_27630).
2) 1-Deoxy-D-xylulose 5-phosphate => 2-C-Methyl-D-erythritol 4-phosphate. 2-C-Methyl-D-erythritol 4-phosphate + NADP+ <=> 1-Deoxy-D-xylulose 5-phosphate + NADPH + H+ (R05688, EC 1.1.1.267). Catalysed by 1-deoxy-D-xylulose-5-phosphate reductoisomerase: dxr (PSMK_24580).
3) 2-C-Methyl-D-erythritol 4-phosphate => 4-(Cytidine 5'-diphospho)-2-C-methyl-D-erythritol. Reaction R05633. No gene is listed for this step.
4) 4-(Cytidine 5'-diphospho)-2-C-methyl-D-erythritol => 2-Phospho-4-(cytidine 5'-diphospho)-2-C-methyl-D-erythritol. 4-(Cytidine 5'-diphospho)-2-C-methyl-D-erythritol + ATP <=> 2-Phospho-4-(cytidine 5'-diphospho)-2-C-methyl-D-erythritol + ADP (R05634, EC 2.7.1.148). Catalysed by 4-diphosphocytidyl-2-C-methyl-D-erythritol kinase: ispE (PSMK_07920).
5) 2-Phospho-4-(cytidine 5'-diphospho)-2-C-methyl-D-erythritol => 2-C-Methyl-D-erythritol 2,4-cyclodiphosphate. 2-Phospho-4-(cytidine 5'-diphospho)-2-C-methyl-D-erythritol <=> 2-C-Methyl-D-erythritol 2,4-cyclodiphosphate + CMP (R05637, EC 4.6.1.12). Catalysed by 2-C-methyl-D-erythritol 2,4-cyclodiphosphate synthase: ispF (PSMK_17480).
6) 2-C-Methyl-D-erythritol 2,4-cyclodiphosphate => 1-Hydroxy-2-methyl-2-butenyl 4-diphosphate. 2-C-Methyl-D-erythritol 2,4-cyclodiphosphate + 2 Reduced ferredoxin <=> 1-Hydroxy-2-methyl-2-butenyl 4-diphosphate + H2O + 2 Oxidized ferredoxin (R08689, EC 1.17.7.1). Catalysed by (E)-4-hydroxy-3-methylbut-2-enyl-diphosphate synthase: ispG (PSMK_05790). Alternatively: 1-Hydroxy-2-methyl-2-butenyl 4-diphosphate + H2O + Oxidized flavodoxin <=> 2-C-Methyl-D-erythritol 2,4-cyclodiphosphate + Reduced flavodoxin (R10859, EC 1.17.7.3). Catalysed by (E)-4-hydroxy-3-methylbut-2-enyl-diphosphate synthase: ispG.
7) 1-Hydroxy-2-methyl-2-butenyl 4-diphosphate => Isopentenyl diphosphate. 1-Hydroxy-2-methyl-2-butenyl 4-diphosphate + 2 Reduced ferredoxin + 2 H+ <=> Isopentenyl diphosphate + 2 Oxidized ferredoxin + H2O (R05884, EC 1.17.7.4). Catalysed by 4-hydroxy-3-methylbut-2-en-1-yl diphosphate reductase: ispH (PSMK_24310).
8) Isopentenyl diphosphate <=> Dimethylallyl diphosphate. Reaction R01123. No gene is listed for this step.

## Reaction sequence 2
1) Dimethylallyl diphosphate + Isopentenyl diphosphate => Geranyl diphosphate. Dimethylallyl diphosphate + Isopentenyl diphosphate <=> Diphosphate + Geranyl diphosphate (R01658, EC 2.5.1.1). Catalysed by geranylgeranyl diphosphate synthase, type II: ispA (PSMK_27640).
2) Geranyl diphosphate + Isopentenyl diphosphate => trans,trans-Farnesyl diphosphate. Geranyl diphosphate + Isopentenyl diphosphate <=> Diphosphate + trans,trans-Farnesyl diphosphate (R02003, EC 2.5.1.10). Catalysed by geranylgeranyl diphosphate synthase, type II: ispA.
3) trans,trans-Farnesyl diphosphate + Isopentenyl diphosphate => Geranylgeranyl diphosphate. trans,trans-Farnesyl diphosphate + Isopentenyl diphosphate <=> Diphosphate + Geranylgeranyl diphosphate (R02061, EC 2.5.1.29). Catalysed by geranylgeranyl diphosphate synthase, type II: ispA.

## Further reactions
trans-Anhydromevalonate 5-phosphate => Isopentenyl phosphate. trans-Anhydromevalonate 5-phosphate <=> Isopentenyl phosphate + CO2 (R12895, EC 4.1.1.126). Catalysed by flavin prenyltransferase: PSMK_00140.
1-Hydroxy-2-methyl-2-butenyl 4-diphosphate => Dimethylallyl diphosphate. Dimethylallyl diphosphate + 2 Oxidized ferredoxin + H2O <=> 1-Hydroxy-2-methyl-2-butenyl 4-diphosphate + 2 Reduced ferredoxin + 2 H+ (R08210, EC 1.17.7.4). Catalysed by 4-hydroxy-3-methylbut-2-en-1-yl diphosphate reductase: ispH.
trans,trans-Farnesyl diphosphate => di-trans,poly-cis-Undecaprenyl diphosphate. trans,trans-Farnesyl diphosphate + 8 Isopentenyl diphosphate <=> di-trans,poly-cis-Undecaprenyl diphosphate + 8 Diphosphate (R06447, EC 2.5.1.31). Catalysed by undecaprenyl diphosphate synthase: uppS (PSMK_01000).
trans,trans-Farnesyl diphosphate => all-trans-Octaprenyl diphosphate. trans,trans-Farnesyl diphosphate + 5 Isopentenyl diphosphate <=> all-trans-Octaprenyl diphosphate + 5 Diphosphate (R09248, EC 2.5.1.90). Catalysed by octaprenyl-diphosphate synthase: PSMK_22010.

## Compounds on the reference map, across all species
Pyruvate; Acetyl-CoA; D-Glyceraldehyde 3-phosphate; Isopentenyl diphosphate; Dimethylallyl diphosphate; Acetoacetyl-CoA; Geranyl diphosphate; Geranylgeranyl diphosphate; (S)-3-Hydroxy-3-methylglutaryl-CoA; (R)-Mevalonate; trans,trans-Farnesyl diphosphate; (R)-5-Phosphomevalonate; (2E,6E)-Farnesol; (R)-5-Diphosphomevalonate; all-trans-Hexaprenyl diphosphate; cis-1,4-Polyisoprene; 2-trans,6-trans-Farnesal; all-trans-Nonaprenyl diphosphate; all-trans-Octaprenyl diphosphate; all-trans-Heptaprenyl diphosphate; Protein C-terminal S-farnesyl-L-cysteine; di-trans,poly-cis-Undecaprenyl diphosphate; Protein C-terminal S-farnesyl-L-cysteine methyl ester; Phytyl diphosphate; ditrans,polycis-Polyprenyl diphosphate; Polyprenol; 2-C-Methyl-D-erythritol 4-phosphate; 4-(Cytidine 5'-diphospho)-2-C-methyl-D-erythritol; 2-Phospho-4-(cytidine 5'-diphospho)-2-C-methyl-D-erythritol; 1-Deoxy-D-xylulose 5-phosphate; 2-C-Methyl-D-erythritol 2,4-cyclodiphosphate; 1-Hydroxy-2-methyl-2-butenyl 4-diphosphate; Isoprene; 2-cis,6-trans-Farnesyl diphosphate; all-trans-Decaprenyl diphosphate; trans,octacis-Decaprenyl diphosphate; Farnesylcysteine; 2-cis,6-cis-Farnesyl diphosphate; tritrans,heptacis-Undecaprenyl diphosphate; trans,polycis-Polyprenyl diphosphate; S-Farnesyl protein; trans,trans-Farnesyl phosphate; Isopentenyl phosphate; (R)-Mevalonate 3-phosphate; (R)-Mevalonate 3,5-bisphosphate; trans-Anhydromevalonate 5-phosphate

Name of this pathway: Terpenoid backbone biosynthesis - Phycisphaera mikurensis
KEGG pathway phm00900
Class: Metabolism > Metabolism of terpenoids and polyketides

Terpenoids, also known as isoprenoids, are a large class of natural products consisting of isoprene (C5) units. There are two biosynthetic pathways, the mevalonate pathway and the non-mevalonate pathway or the MEP/DOXP pathway, for the terpenoid building blocks: isopentenyl diphosphate (IPP) and dimethylallyl diphosphate (DMAPP). The action of prenyltransferases then generates higher-order building blocks: geranyl diphosphate (GPP), farsenyl diphosphate (FPP), and geranylgeranyl diphosphate (GGPP), which are the precursors of monoterpenoids (C10), sesquiterpenoids (C15), and diterpenoids (C20), respectively. Condensation of these building blocks gives rise to the precursors of sterols (C30) and carotenoids (C40). The MEP/DOXP pathway is absent in higher animals and fungi, but in green plants the MEP/DOXP and mevalonate pathways co-exist in separate cellular compartments. The MEP/DOXP pathway, operating in the plastids, is responsible for the formation of essential oil monoterpenes and linalyl acetate, some sesquiterpenes, diterpenes, and carotenoids and phytol. The mevalonate pathway, operating in the cytosol, gives rise to triterpenes, sterols, and most sesquiterpenes.

## Related pathways
Glycolysis / Gluconeogenesis; Ubiquinone and other terpenoid-quinone biosynthesis; Cysteine and methionine metabolism; Carotenoid biosynthesis; Sesquiterpenoid and triterpenoid biosynthesis
